Organism: Phaeobacter porticola. Proteins placed by automatic annotation (unreviewed entries).

Member: glycine hydroxymethyltransferase (EC 2.1.2.1); D-alanine 2-hydroxymethyltransferase (EC 2.1.2.7). Genes: glyA (PhaeoP97_01184, A0A1L3I3C8)
  (6R)-5,10-methylene-5,6,7,8-tetrahydrofolate + glycine + H2O = (6S)-5,6,7,8-tetrahydrofolate + L-serine [RHEA:15481]
  (6R)-5,10-methylene-5,6,7,8-tetrahydrofolate + D-alanine + H2O = 2-methylserine + (6S)-5,6,7,8-tetrahydrofolate [RHEA:10064]
Member: methylenetetrahydrofolate reductase (NADH) (EC 1.5.1.54); methylenetetrahydrofolate reductase [NAD(P)H] (EC 1.5.1.20). Genes: metF (PhaeoP97_01165, A0A1L3I3B4)
  (6S)-5-methyl-5,6,7,8-tetrahydrofolate + NAD(+) = (6R)-5,10-methylene-5,6,7,8-tetrahydrofolate + NADH + H(+) [RHEA:19821]
Member: formate--tetrahydrofolate ligase (EC 6.3.4.3). Genes: fhs (PhaeoP97_02756, A0A1L3I7R1)
  (6S)-5,6,7,8-tetrahydrofolate + formate + ATP = (6R)-10-formyltetrahydrofolate + ADP + phosphate [RHEA:20221]
Member: methenyltetrahydrofolate cyclohydrolase (EC 3.5.4.9); methylenetetrahydrofolate dehydrogenase (NADP(+)) (EC 1.5.1.5). Genes: folD (PhaeoP97_02754, A0A1L3I7V5)
  (6R)-5,10-methenyltetrahydrofolate + H2O = (6R)-10-formyltetrahydrofolate + H(+) [RHEA:23700]
  (6R)-5,10-methylene-5,6,7,8-tetrahydrofolate + NADP(+) = (6R)-5,10-methenyltetrahydrofolate + NADPH [RHEA:22812]

Pathway: tetrahydrofolate interconversion (one-carbon metabolism) in Phaeobacter porticola.
